# Alanine, aspartate and glutamate metabolism - Mesoflavibacter sp. HG96
KEGG pathway mesq00250
Organism: Mesoflavibacter sp. HG96 (Prokaryotes > Bacteria > Bacteroidota > Mesoflavibacter)
The steps and any description are KEGG's general ones. This genome's genes are matched to them by orthology.
Only part of this genome's gene assignments is listed here.
Class: Metabolism > Amino acid metabolism

Reactions:
* Succinate semialdehyde => Succinate. Succinate semialdehyde + NAD+ + H2O <=> Succinate + NADH + H+ (R00713, EC 1.2.1.16). Catalysed by succinate-semialdehyde dehydrogenase / glutarate-semialdehyde dehydrogenase: C7H62_0200.
* Succinate semialdehyde => Succinate. Succinate semialdehyde + NADP+ + H2O <=> Succinate + NADPH + H+ (R00714, EC 1.2.1.16, 1.2.1.79). Catalysed by succinate-semialdehyde dehydrogenase / glutarate-semialdehyde dehydrogenase: C7H62_0200.
* L-Glutamate <=> Ammonia + 2-Oxoglutarate. L-Glutamate + NADP+ + H2O <=> 2-Oxoglutarate + Ammonia + NADPH + H+ (R00248, EC 1.4.1.13, 1.4.1.4). Catalysed by glutamate dehydrogenase (NADP+): C7H62_1253; glutamate synthase (NADPH) large chain: C7H62_0628; glutamate synthase (NADPH) small chain: C7H62_0627.
* L-Glutamine + 2-Oxoglutarate => L-Glutamate. 2 L-Glutamate + NADP+ <=> L-Glutamine + 2-Oxoglutarate + NADPH + H+ (R00114, EC 1.4.1.13). Catalysed by glutamate synthase (NADPH) large chain: C7H62_0628; glutamate synthase (NADPH) small chain: C7H62_0627.
* L-Glutamate => L-Glutamine. ATP + L-Glutamate + Ammonia <=> ADP + Orthophosphate + L-Glutamine (R00253, EC 6.3.1.2). Catalysed by glutamine synthetase: C7H62_1766, C7H62_1767.
* L-Glutamine => Ammonia + L-Glutamate. L-Glutamine + H2O <=> L-Glutamate + Ammonia (R00256, EC 6.3.5.5). Catalysed by carbamoyl-phosphate synthase large subunit: C7H62_0094, C7H62_1942; carbamoyl-phosphate synthase small subunit: C7H62_1703.
* L-Glutamine => Carbamoyl phosphate. 2 ATP + L-Glutamine + HCO3- + H2O <=> 2 ADP + Orthophosphate + L-Glutamate + Carbamoyl phosphate (R00575, EC 6.3.5.5). Catalysed by carbamoyl-phosphate synthase large subunit: C7H62_0094, C7H62_1942; carbamoyl-phosphate synthase small subunit: C7H62_1703.
* 2-Oxoglutaramate => 2-Oxoglutarate. 2-Oxoglutaramate + H2O <=> 2-Oxoglutarate + Ammonia (R00269, EC 3.5.1.3). Catalysed by omega-amidase: C7H62_0873.
* L-Glutamine => D-Glucosamine 6-phosphate. L-Glutamine + D-Fructose 6-phosphate <=> L-Glutamate + D-Glucosamine 6-phosphate (R00768, EC 2.6.1.16). Catalysed by glutamine---fructose-6-phosphate transaminase (isomerizing): C7H62_1275.
* L-Glutamine => 5-Phosphoribosylamine. 5-Phosphoribosylamine + Diphosphate + L-Glutamate <=> L-Glutamine + 5-Phospho-alpha-D-ribose 1-diphosphate + H2O (R01072, EC 2.4.2.14). Catalysed by amidophosphoribosyltransferase: C7H62_1178.
* (S)-1-Pyrroline-5-carboxylate <=> L-Glutamate. (S)-1-Pyrroline-5-carboxylate + NAD+ + 2 H2O <=> L-Glutamate + NADH + H+ (R00707, EC 1.2.1.88). Catalysed by 1-pyrroline-5-carboxylate dehydrogenase: C7H62_0457.
* (S)-1-Pyrroline-5-carboxylate <=> L-Glutamate. (S)-1-Pyrroline-5-carboxylate + NADP+ + 2 H2O <=> L-Glutamate + NADPH + H+ (R00708, EC 1.2.1.88). Catalysed by 1-pyrroline-5-carboxylate dehydrogenase: C7H62_0457.
* Pyruvate => L-Alanine. L-Alanine + NAD+ + H2O <=> Pyruvate + Ammonia + NADH + H+ (R00396, EC 1.4.1.1). Catalysed by alanine dehydrogenase: C7H62_2501.
* 2-Oxosuccinamate => Oxaloacetate. 2-Oxosuccinamate + H2O <=> Oxaloacetate + Ammonia (R00348, EC 3.5.1.3). Catalysed by omega-amidase: C7H62_0873.
* L-Aspartate <=> Oxaloacetate. L-Aspartate + 2-Oxoglutarate <=> Oxaloacetate + L-Glutamate (R00355, EC 2.6.1.1). Catalysed by aspartate aminotransferase: C7H62_0635, C7H62_1626.
* L-Asparagine => L-Aspartate. L-Asparagine + H2O <=> L-Aspartate + Ammonia (R00485, EC 3.5.1.1). Catalysed by L-asparaginase: C7H62_1393; L-asparaginase / beta-aspartyl-peptidase: C7H62_1198.
* L-Aspartate <=> L-Asparagine. ATP + L-Aspartate + L-Glutamine + H2O <=> AMP + Diphosphate + L-Asparagine + L-Glutamate (R00578, EC 6.3.5.4). Catalysed by asparagine synthase (glutamine-hydrolysing): C7H62_1727.
* L-Aspartate => N6-(1,2-Dicarboxyethyl)-AMP. GTP + IMP + L-Aspartate <=> GDP + Orthophosphate + N6-(1,2-Dicarboxyethyl)-AMP (R01135, EC 6.3.4.4). Catalysed by adenylosuccinate synthase: C7H62_1870.
* N6-(1,2-Dicarboxyethyl)-AMP => Fumarate. N6-(1,2-Dicarboxyethyl)-AMP <=> Fumarate + AMP (R01083, EC 4.3.2.2). Catalysed by adenylosuccinate lyase: C7H62_0072.
* L-Aspartate => N-Carbamoyl-L-aspartate. Carbamoyl phosphate + L-Aspartate <=> Orthophosphate + N-Carbamoyl-L-aspartate (R01397, EC 2.1.3.2). Catalysed by aspartate carbamoyltransferase catalytic subunit: C7H62_2310.
* L-Aspartate => N-(L-Arginino)succinate. ATP + L-Citrulline + L-Aspartate <=> AMP + Diphosphate + N-(L-Arginino)succinate (R01954, EC 6.3.4.5). Catalysed by argininosuccinate synthase: C7H62_0609.
* N-(L-Arginino)succinate => Fumarate. N-(L-Arginino)succinate <=> Fumarate + L-Arginine (R01086, EC 4.3.2.1). Catalysed by argininosuccinate lyase: C7H62_0602.
